# Photosynthesis > photophosphorylation > photosystem II > assembly > assembly factor (LPA1)

Organism: Physcomitrium patens
Source: MapMan bin assignment (PLAZA 5.0)

Genes assigned to this bin (1):
- LOC112294883 (protein LOW PSII ACCUMULATION 1, chloroplastic)

Identifier: 1.1.1.3.1
Parent bin: Photosynthesis > photophosphorylation > photosystem II > assembly
